Organism: Shewanella aestuarii. Proteins placed by automatic annotation (unreviewed entries).

Sub-pathway: dUMP from dCTP (dUTP route)
Step 2 of 2: dUTP diphosphatase (EC 3.6.1.23). Genes: dut (HBH39_01175, A0A6G9QGS4)
  dUTP + H2O = dUMP + diphosphate + H(+) [RHEA:10248]

Pathway: dUMP biosynthesis (pyrimidine metabolism) in Shewanella aestuarii.
